Organism: Mayetiola destructor. Proteins placed by automatic annotation (unreviewed entries).

Sub-pathway: pyruvate from L-alanine
Step 1 of 1: alanine transaminase (EC 2.6.1.2). Genes: alt (V5SIX2)
  L-alanine + 2-oxoglutarate = pyruvate + L-glutamate [RHEA:19453]

Pathway: L-alanine degradation via transaminase pathway (amino-acid degradation) in Mayetiola destructor.
